Fatty acid biosynthesis in Staphylococcus argensis

Class: Lipid metabolism. Proteins placed by automatic annotation (unreviewed entries).

Member: beta-ketoacyl-[acyl-carrier-protein] synthase III (EC 2.3.1.180); branched-chain beta-ketoacyl-[acyl-carrier-protein] synthase (EC 2.3.1.300). Genes: fabH (CD039_11000, A0A2K4FBD6), fabH (CD039_02335, A0A2K4FFC0)
  malonyl-[ACP] + acetyl-CoA + H(+) = 3-oxobutanoyl-[ACP] + CO2 + CoA [RHEA:12080]
  2-methylpropanoyl-CoA + malonyl-[ACP] + H(+) = 4-methyl-3-oxopentanoyl-[ACP] + CO2 + CoA [RHEA:42268]
  3-methylbutanoyl-CoA + malonyl-[ACP] + H(+) = 5-methyl-3-oxohexanoyl-[ACP] + CO2 + CoA [RHEA:42272]
  (2S)-2-methylbutanoyl-CoA + malonyl-[ACP] + H(+) = (4S)-4-methyl-3-oxohexanoyl-[ACP] + CO2 + CoA [RHEA:42276]
Member: 3-oxoacyl-[acyl-carrier-protein] reductase (EC 1.1.1.100). Genes: CD039_03395 (A0A2K4FEL4)
  a (3R)-hydroxyacyl-[ACP] + NADP(+) = a 3-oxoacyl-[ACP] + NADPH + H(+) [RHEA:17397]
Member: beta-ketoacyl-[acyl-carrier-protein] synthase I (EC 2.3.1.41); beta-ketoacyl-[acyl-carrier-protein] synthase II (EC 2.3.1.179). Genes: fabF (CD039_09335, A0A2K4FAI5), fabF (CD039_02340, A0A2K4FEB5)
  a fatty acyl-[ACP] + malonyl-[ACP] + H(+) = a 3-oxoacyl-[ACP] + holo-[ACP] + CO2 [RHEA:22836]
  (9Z)-hexadecenoyl-[ACP] + malonyl-[ACP] + H(+) = 3-oxo-(11Z)-octadecenoyl-[ACP] + holo-[ACP] + CO2 [RHEA:55040]
Member: [acyl-carrier-protein] S-malonyltransferase (EC 2.3.1.39). Genes: fabD (CD039_03390, A0A2K4FEU2)
  holo-[ACP] + malonyl-CoA = malonyl-[ACP] + CoA [RHEA:41792]
Other members. Genes: acpP (CD039_03400, A0A2K4FFW3), accB (CD039_04680, A0A2K4FGJ5)
